A KEGG organism pathway
Organism: Plectropomus leopardus (leopard coralgrouper) (Eukaryotes > Animals > Fishes > other Teleostei)
The steps and any description are KEGG's general ones. This genome's genes are matched to them by orthology.

Genes
  dctn1a (121961809): dynactin 1 [K04648]
  actb1 (121941735): actin, cytoplasmic 1 [K05692]
  121944078: actin, cytoplasmic 1-like isoform X1 [K05692]
  121944669: LOW QUALITY PROTEIN: actin, cytoplasmic 1-like [K05692]
  actb2 (121957309): actin, cytoplasmic 2 [K05692]
  myl1 (121949575): myosin light chain 1 [K05738]
  tnnc1b (121947153): troponin C, slow skeletal and cardiac muscles [K05865]
  tnnc1a (121947457): troponin C, slow skeletal and cardiac muscles [K05865]
  121949423: tubulin alpha-8 chain-like [K07374]
  tubb5 (121945268): tubulin beta-5 chain isoform X1 [K07375]
  121963379: tubulin beta chain [K07375]
  myo3b (121949065): myosin-IIIb [K08834; EC 2.7.11.1]
  myo3a (121960704): myosin-IIIa isoform X1 [K08834; EC 2.7.11.1]
  tpm3 (121957687): tropomyosin 3 [K09290]
  121965221: tropomyosin 3 [K09290]
  myl2b (121944028): myosin, light chain 2b, regulatory, cardiac, slow [K10351]
  myl2a (121949397): myosin regulatory light chain 2a [K10351]
  121942779: myosin I [K10356]
  myo1ha (121944242): myosin I [K10356]
  myo1ea (121946773): myosin I [K10356]
  myo1b (121949514): myosin I [K10356]
  myo1ca (121952159): myosin I [K10356]
  myo1g (121957699): myosin I [K10356]
  myo1d (121959012): myosin I [K10356]
  myo1hb (121959600): myosin I [K10356]
  myo1f (121964754): myosin I [K10356]
  121950104: myosin V [K10357]
  myo5c (121950105): myosin V [K10357]
  myo5aa (121962878): myosin V [K10357]
  si:dkey-110c1.10 (121963673): myosin V [K10357]
  myo6b (121953520): myosin VI [K10358]
  myo6a (121955141): myosin VI [K10358]
  myo9aa (121946430): myosin IX [K10360]
  myo9bl (121966685): myosin IX [K10360]
  myo15ab (121941739): myosin XV [K10361]
  myo15aa (121956307): myosin XV [K10361]
  capza1b (121946786): F-actin-capping protein subunit alpha [K10364]
  121950262: F-actin-capping protein subunit alpha [K10364]
  capza1a (121959194): F-actin-capping protein subunit alpha [K10364]
  capzb (121956418): F-actin-capping protein subunit beta [K10365]
  tnnt1 (121957222): troponin T, slow skeletal muscle [K10372]
  121958761: troponin T, slow skeletal muscle [K10372]
  tpm1 (121950371): tropomyosin 1 [K10373]
  121960605: tropomyosin 1 [K10373]
  tpm2 (121959552): tropomyosin 2 [K10374]
  tubg1 (121957201): tubulin gamma [K10389]
  tubd1 (121943613): tubulin delta [K10390]
  tube1 (121955486): tubulin epsilon [K10391]
  kif1aa (121941013): kinesin family member 1 [K10392]
  kif1b (121946510): kinesin family member 1 [K10392]
  kif1ab (121951240): kinesin family member 1 [K10392]
  kif3a (121947989): kinesin family member 3A [K10394]
  kif4 (121953063): kinesin family member 4 [K10395]
  121948675: kinesin heavy chain-like [K10396; EC 5.6.1.3]
  kif6 (121953939): kinesin family member 6/9 [K10397]
  kif11 (121954490): kinesin family member 11 [K10398]
  kif15 (121953511): kinesin family member 15 [K10400]
  kif18a (121943216): kinesin family member 18A [K10401]
  kif20a (121952429): kinesin family member 20 [K10402]
  kif20ba (121954955): kinesin family member 20 [K10402]
  121959311: kinesin family member 20 [K10402]
  121960992: kinesin family member 20 [K10402]
  kif22 (121959141): kinesin family member 22 [K10403]
  kif26ba (121944150): kinesin family member 26 [K10404]
  kif26ab (121953397): kinesin family member 26 [K10404]
  kif26aa (121955254): kinesin family member 26 [K10404]
  kif26bb (121955887): kinesin family member 26 [K10404]
  kifc1 (121957756): kinesin family member C1 (minus-end-directed kinesin ATPase) [K10405; EC 5.6.1.4]
  121944109: kinesin family member C2/C3 [K10406]
  si:ch211-257p13.3 (121945721): kinesin family member C2/C3 [K10406]
  klc3 (121943424): kinesin light chain [K10407]
  klc1a (121953670): kinesin light chain [K10407]
  klc1b (121954576): kinesin light chain [K10407]
  klc2 (121961963): kinesin light chain [K10407]
  dnah6 (121942225): dynein axonemal heavy chain [K10408]
  dnah10 (121944259): dynein axonemal heavy chain [K10408]
  si:dkey-233k19.3 (121945510): dynein axonemal heavy chain [K10408]
  dnah5 (121945711): dynein axonemal heavy chain [K10408]
  dnah12 (121946635): dynein axonemal heavy chain [K10408]
  dnah7 (121949083): dynein axonemal heavy chain [K10408]
  dnah9l (121950991): dynein axonemal heavy chain [K10408]
  121951217: dynein axonemal heavy chain [K10408]
  dnah1 (121955122): dynein axonemal heavy chain [K10408]
  dnah3 (121957696): dynein axonemal heavy chain [K10408]
  dnah9 (121958527): dynein axonemal heavy chain [K10408]
  dnah5l (121960946): dynein axonemal heavy chain [K10408]
  dnah2 (121961942): dynein axonemal heavy chain [K10408]
  dnai1.2 (121954329): dynein axonemal intermediate chain 1 [K10409]
  dnali1 (121946230): dynein axonemal light intermediate chain 1 [K10410]
  dnal1 (121953976): dynein axonemal light chain 1 [K10411]
  121942418: dynein axonemal light chain 4 [K10412]
  dync1h1 (121953303): dynein cytoplasmic 1 heavy chain [K10413]
  dync2h1 (121942951): dynein cytoplasmic 2 heavy chain [K10414]
  dync1i2a (121949458): dynein cytoplasmic 1 intermediate chain [K10415]
  121950972: dynein cytoplasmic 1 intermediate chain [K10415]
  dync1i1a (121957634): dynein cytoplasmic 1 intermediate chain [K10415]
  dync1li2 (121948072): dynein cytoplasmic 1 light intermediate chain [K10416]
  dync1li1 (121958091): dynein cytoplasmic 1 light intermediate chain [K10416]
  dync2li1 (121954890): dynein cytoplasmic 2 light intermediate chain [K10417]
  dynll2a (121943081): dynein light chain LC8-type [K10418]
  dynll1 (121943971): dynein light chain LC8-type [K10418]
  dynll2b (121952468): dynein light chain LC8-type [K10418]
  121945912: dynein light chain roadblock-type [K10419]
  dynlrb1 (121950446): dynein light chain roadblock-type [K10419]
  dynlt3 (121949303): dynein light chain Tctex-type 1/3 [K10420]
  dynlt1b (121955583): dynein light chain Tctex-type 1/3 [K10420]
  121962847: dynein light chain Tctex-type 1/3 [K10420]
  121963060: dynein light chain Tctex-type 1/3 [K10420]
  dctn2 (121957247): dynactin 2 [K10424]
  dctn3 (121945639): dynactin 3 [K10425]
  dctn4 (121948142): dynactin 4 [K10426]
  dctn5 (121957075): dynactin 5 [K10427]
  121938763: dynein axonemal intermediate chain 2 [K11143]
  cenpe (121955554): centromeric protein E [K11498]
  tnnc2.2 (121947095): troponin C, skeletal muscle [K12042]
  tnnc2.1 (121947096): troponin C, skeletal muscle [K12042]
  121965826: troponin C, skeletal muscle [K12042]
  tnni2a.1 (121956907): troponin I type 2a (skeletal, fast), tandem duplicate 1 [K12043]
  121956908: troponin I, fast skeletal muscle-like [K12043]
  121963482: troponin I, fast skeletal muscle-like [K12043]
  tnnt2a (121947379): troponin T, cardiac muscle [K12045]
  tnnt2d (121950613): troponin T, cardiac muscle [K12045]
  tnnt2b (121959449): troponin T, cardiac muscle [K12045]
  tnnt2c (121961434): troponin T, cardiac muscle [K12045]
  tnnt2e (121961476): troponin T, cardiac muscle [K12045]
  121946628: troponin T, fast skeletal muscle [K12046]
  tnnt3a (121956897): troponin T, fast skeletal muscle [K12046]
  acta2 (121958561): actin, aortic smooth muscle [K12313]
  acta1a (121942312): actin, alpha cardiac muscle [K12314]
  acta1b (121951369): actin, alpha cardiac muscle [K12314]
  121953212: actin, alpha cardiac muscle [K12314]
  actc1b (121953743): actin, alpha cardiac muscle [K12314]
  actc1a (121955164): actin, alpha cardiac muscle [K12314]
  myo10l3 (121949053): myosin X [K12559]
  myo10 (121951169): myosin X [K12559]
  myo10l1 (121953682): myosin X [K12559]
  myl13 (121951310): myosin light chain 3 [K12749]
  zgc:153867 (121947584): myosin light chain 6 [K12751]
  myl6 (121955713): myosin light chain 6 [K12751]
  121960117: myosin light chain 5-like [K12753]
  myl7 (121944019): myosin regulatory light chain 2, atrial isoform isoform X1 [K12754]
  myl9b (121954133): myosin regulatory light polypeptide 9 [K12755]
  myl12.2 (121951332): myosin, light chain 12, genome duplicate 2 [K12757]
  myl12.1 (121960731): myosin regulatory light chain 2, smooth muscle minor isoform [K12757]
  mylpfa (121957014): myosin light chain, phosphorylatable, fast skeletal muscle a [K12758]
  mylpfb (121958627): myosin light chain, phosphorylatable, fast skeletal muscle b [K12758]
  121963586: myosin regulatory light chain 2, skeletal muscle isoform-like [K12758]
  stard9 (121953203): StAR-related lipid transfer protein 9 [K16491]
  hook3 (121959447): protein HOOK3 [K16536]
  actr1b (121966305): centractin [K16575]
  actr10 (121955857): actin-related protein 10 [K16576]
  si:ch211-235m3.5 (121942752): BICD family-like cargo adapter [K16756]
  bicdl1 (121945032): BICD family-like cargo adapter [K16756]
  bicdl2 (121952559): BICD family-like cargo adapter [K16756]
  121946792: kinesin family member 23 [K17387]
  kif23 (121950762): kinesin family member 23 [K17387]
  myo16 (121949291): myosin XVI [K17481]
  121951961: myosin-7 [K17751]
  121960390: myosin-6-like [K17751]
  121955276: kinesin-like protein KIF13B isoform X1 [K17914]
  kif14 (121961926): kinesin family member 14 [K17915]
  kif16ba (121941570): kinesin family member 16B [K17916]
  kif16bb (121955050): kinesin family member 16B [K17916]
  kif25 (121955838): kinesin family member 25 [K18627]
  kif7 (121957824): kinesin family member 7 [K18806]
  kif3b (121946923): kinesin family member 3B [K20196]
  kif3cb (121953562): kinesin family member 3C [K20197]
  kif3ca (121955387): kinesin family member 3C [K20197]
  kif17 (121959737): kinesin family member 17 [K20198]
  myo7ba (121963289): myosin VIIb [K21868]
  kif21a (121949916): kinesin family member 21 [K24185]
  kif21b (121953824): kinesin family member 21 [K24185]
  121961184: kinesin family member 21 [K24185]
  121944622: kinesin family member 27 [K24186]
  121946465: LOW QUALITY PROTEIN: myosin-7B-like [K24220]
  dnai3 (121962056): dynein axonemal intermediate chain 3 [K24722]
  dnai4 (121951864): dynein axonemal intermediate chain 4 [K24723]
  121951400: kinesin-associated protein 3 [K25388]
  kifap3a (121962879): kinesin-associated protein 3 [K25388]
  dynlt5 (121964309): dynein light chain Tctex-type 5 [K25421]
  kif19 (121959092): kinesin family member 19 [K26157]

The pathway described above: Motor proteins - Plectropomus leopardus (leopard coralgrouper)
KEGG pathway plep04814
Class: Cellular Processes > Cell motility
